93221.13 (emmamglass/ProbioticsAndWomensHealth): Riboflavin metabolism
Organism: Pandoraea pulmonicola
9 reactions and 11 genes.
The model file names no subsystems; reactions are grouped by the subsystem or pathway that their identifiers have in BiGG, VMH, KEGG or MetaCyc, so a group may be only a fragment of its pathway.
Gene identifiers with a prefix, such as arn:CGK93_10245, appear to be sequence matches in KEGG and can belong to other species.

1. GTP 7,8-8,9-dihydrolase (diphosphate-forming), EC 3.5.4.25
   3 H2O + GTP -> Formate + 2,5-Diamino-6-(5'-phosphoribosylamino)-4-pyrimidineone + PPi + 3 H+  (cytosol)
   Genes: arn:CGK93_10245 or ppul:RO07_16830 or ppul:RO07_14605

2. 2,5-Diamino-6-hydroxy-4-(5-phosphoribosylamino)-pyrimidine 2-aminohydrolase, EC 3.5.4.26
   H2O + H+ + 2,5-Diamino-6-(5'-phosphoribosylamino)-4-pyrimidineone -> 5-Amino-6--5-phosphoribosylaminouracil + NH3  (cytosol)
   Genes: ppul:RO07_14675 or rain:Rai3103_16435

3. 5-Amino-6-(5-Phosphoribitylamino)Uracil:Nadp+ 1'-Oxidoreductase, EC 1.1.1.193
   5-Amino-6--5-phosphoribitylaminouracil + NADP <-> NADPH + H+ + 5-Amino-6--5-phosphoribosylaminouracil  (cytosol)
   Genes: ppul:RO07_14675 or rain:Rai3103_16435

4. 3,4-Dihydroxy-2-butanone 4-phosphate synthase, EC 4.1.99.12
   D-Ribulose5-phosphate -> 3-4-dihydroxy-2-butanone4-phosphate + Formate + H+  (cytosol)
   Genes: ppul:RO07_00520 or ppul:RO07_14605

5. 5-amino-6-(D-ribitylamino)uracil butanedionetransferase, EC 2.5.1.78
   4--1-D-Ribitylamino-5-aminouracil + 3-4-dihydroxy-2-butanone4-phosphate -> 2 H2O + Phosphate + H+ + 6-7-Dimethyl-8--1-D-ribityllumazine  (cytosol)
   Genes: ppul:RO07_14600

6. 6,7-Dimethyl-8-(1-D-ribityl)lumazine:6,7-dimethyl-8-(1-D-ribityl), EC 2.5.1.9
   2 6-7-Dimethyl-8--1-D-ribityllumazine + H+ -> Riboflavin + 4--1-D-Ribitylamino-5-aminouracil  (cytosol)
   Genes: ppul:RO07_19160

7. ATP:riboflavin 5'-phosphotransferase, EC 2.7.1.26
   ATP + Riboflavin <-> ADP + FMN  (cytosol)
   Genes: sbr:SY1_23010 or ppul:RO07_03120

8. Fmn Hydrolase, EC 3.1.3.-, 3.1.3.102, 3.1.3.2
   H2O + FMN -> Phosphate + H+ + Riboflavin  (cytosol)
   Genes: ppul:RO07_12025

9. ATP:FMN adenylyltransferase, EC 2.7.7.2
   ATP + FMN -> PPi + FAD  (cytosol)
   Genes: sbr:SY1_23010 or ppul:RO07_03120